Axonal growth inhibition (RHOA activation)

Organism: Caenorhabditis elegans
Source: Reactome R-CEL-193634; GO: negative regulation of axonogenesis (GO:0050771)

Inferred computationally, by protein orthology, from the curated human pathway; names of forms and residue numbers follow that pathway's proteins.

PMID: 12951563

Part of: p75NTR regulates axonogenesis

Steps:

1. RhoA is activated by nucleotide exchange and inhibits axonal growth
Inputs: RHOA:GDP
Outputs: RHOA:GTP
Compartment: plasma membrane
Enzyme or catalyst: cgef-1 [cytosol], guanyl-nucleotide exchange factor activity
Where:
  RHOA:GDP = complex of GDP, RHOA (rho-1)
  RHOA:GTP = complex of RHOA (rho-1), GTP
PMID: 12692556

Participating genes (2): cgef-1, rho-1